Organism: Roseovarius bejariae. Proteins placed by automatic annotation (unreviewed entries).

Sub-pathway: (S)-dihydroorotate from bicarbonate
Step 1 of 3: carbamoyl-phosphate synthase (glutamine-hydrolyzing) (EC 6.3.5.5); glutaminase (EC 3.5.1.2). Genes: carA (FDP25_14180, A0A844CZS5)
  hydrogencarbonate + L-glutamine + 2 ATP + H2O = carbamoyl phosphate + L-glutamate + 2 ADP + phosphate + 2 H(+) [RHEA:18633]
  L-glutamine + H2O = L-glutamate + NH4(+) [RHEA:15889]
Step 1 of 3: carbamoyl-phosphate synthase (glutamine-hydrolyzing) (EC 6.3.5.5); carbamoyl-phosphate synthase (ammonia) (EC 6.3.4.16). Genes: carB (FDP25_12355, A0A844CRZ6)
  hydrogencarbonate + L-glutamine + 2 ATP + H2O = carbamoyl phosphate + L-glutamate + 2 ADP + phosphate + 2 H(+) [RHEA:18633]
  hydrogencarbonate + NH4(+) + 2 ATP = carbamoyl phosphate + 2 ADP + phosphate + 2 H(+) [RHEA:18029]
Step 2 of 3: aspartate carbamoyltransferase (EC 2.1.3.2). Genes: pyrB (FDP25_07845, A0A844CKS3)
  carbamoyl phosphate + L-aspartate = N-carbamoyl-L-aspartate + phosphate + H(+) [RHEA:20013]
Step 3 of 3: dihydroorotase (EC 3.5.2.3). Genes: pyrC (FDP25_01915, A0A844CSG5)
  (S)-dihydroorotate + H2O = N-carbamoyl-L-aspartate + H(+) [RHEA:24296]

Sub-pathway: orotate from (S)-dihydroorotate (quinone route)
Step 1 of 1: dihydroorotate dehydrogenase (quinone) (EC 1.3.5.2). Genes: FDP25_06655 (A0A844CK66)
  (S)-dihydroorotate + a quinone = orotate + a quinol [RHEA:30187]

Sub-pathway: UMP from orotate
Step 1 of 2: orotate phosphoribosyltransferase (EC 2.4.2.10). Genes: pyrE (FDP25_01920, A0A844CHQ8)
  orotidine 5'-phosphate + diphosphate = orotate + 5-phospho-alpha-D-ribose 1-diphosphate [RHEA:10380]
Step 2 of 2: orotidine-5'-phosphate decarboxylase (EC 4.1.1.23). Genes: pyrF (FDP25_07935, A0A844CZA7)
  orotidine 5'-phosphate + H(+) = UMP + CO2 [RHEA:11596]

Pathway: UMP biosynthesis via de novo pathway (pyrimidine metabolism) in Roseovarius bejariae.
